Quinolate metabolism in Electrophorus electricus

Class: Secondary metabolite metabolism. Proteins placed by automatic annotation (unreviewed entries).

Member: aminocarboxymuconate-semialdehyde decarboxylase (EC 4.1.1.45). Genes: ACMSD (A0A4W4HGP3)
  (2Z,4Z)-2-amino-3-carboxymuconate 6-semialdehyde + H(+) = 2-aminomuconate 6-semialdehyde + CO2 [RHEA:16557]
